Phenylacetate degradation in Haloactinospora alba

Class: Aromatic compound metabolism. Proteins placed by automatic annotation (unreviewed entries).

Member: phenylacetate--CoA ligase (EC 6.2.1.30). Genes: FHX37_0002 (A0A543NE76)
  2-phenylacetate + ATP + CoA = phenylacetyl-CoA + AMP + diphosphate [RHEA:20956]
